# Peroxisome - Segniliparus rotundus
KEGG pathway srt04146
Organism: Segniliparus rotundus (Prokaryotes > Bacteria > Actinomycetota > Segniliparus)
Genes are placed on KEGG's reference pathway by orthology. The organism may not use every step.
Class: Cellular Processes > Transport and catabolism

Genes
  Srot_0671: L-carnitine dehydratase/bile acid-inducible protein F [K01796; EC 5.1.99.4]
  Srot_2073: AMP-dependent synthetase and ligase [K01897; EC 6.2.1.3]
  Srot_2193: NAD(+) diphosphatase [K03426; EC 3.6.1.22]
  Srot_1311: isocitrate dehydrogenase, NADP-dependent [K00031; EC 1.1.1.42]
  Srot_1886: isocitrate dehydrogenase, NADP-dependent [K00031; EC 1.1.1.42]
  Srot_2559: Catalase related subgroup [K03781; EC 1.11.1.6]
  Srot_2624: Catalase [K03781; EC 1.11.1.6]
  Srot_0824: superoxide dismutase copper/zinc binding protein [K04565; EC 1.15.1.1]
  Srot_2958: Superoxide dismutase [K04564; EC 1.15.1.1]
